Organism: Pseudaquabacterium pictum. Proteins placed by automatic annotation (unreviewed entries).

Member: ribonucleoside-diphosphate reductase (EC 1.17.4.1). Genes: nrdB (AQPW35_30480, A0A480AV03), AQPW35_30490 (A0A480AYS8)
  a 2'-deoxyribonucleoside 5'-diphosphate + [thioredoxin]-disulfide + H2O = a ribonucleoside 5'-diphosphate + [thioredoxin]-dithiol [RHEA:23252]

Pathway: DNA replication (genetic information processing) in Pseudaquabacterium pictum.
